# Nitrogen metabolism - Pontibacillus chungwhensis
KEGG pathway pchu00910
Organism: Pontibacillus chungwhensis (Prokaryotes > Bacteria > Bacilli > Pontibacillus)
Genes are placed on KEGG's reference pathway by orthology. The organism may not use every step.
Class: Metabolism > Energy metabolism

## Reactions
- Ammonia => L-Glutamine. ATP + L-Glutamate + Ammonia <=> ADP + Orthophosphate + L-Glutamine (R00253, EC 6.3.1.2). Catalysed by glutamine synthetase: glnA (QNI29_10440), glnA (QNI29_16560).
- L-Glutamate <=> Ammonia. L-Glutamate + NAD+ + H2O <=> 2-Oxoglutarate + Ammonia + NADH + H+ (R00243, EC 1.4.1.2). Catalysed by glutamate dehydrogenase: QNI29_11675, QNI29_19915, QNI29_20695.
- L-Glutamate <=> Ammonia. L-Glutamate + NADP+ + H2O <=> 2-Oxoglutarate + Ammonia + NADPH + H+ (R00248, EC 1.4.1.13). Catalysed by glutamate synthase (NADPH) large chain: QNI29_03115.
- L-Glutamine => L-Glutamate. 2 L-Glutamate + NADP+ <=> L-Glutamine + 2-Oxoglutarate + NADPH + H+ (R00114, EC 1.4.1.13). Catalysed by glutamate synthase (NADPH) large chain: QNI29_03115.
- 2-Nitropropane => Nitrite. Ethylnitronate + Oxygen + Reduced FMN <=> Acetaldehyde + Nitrite + FMN + H2O (R00025, EC 1.13.12.16). Catalysed by nitronate monooxygenase: QNI29_13190.
